Organism: Durio zibethinus
Source: MapMan bin assignment (PLAZA 5.0)

Genes assigned to this bin (26):
Duzib187G1684, Duzib160G0725, Duzib168G0670, Duzib248G1365, Duzib248G1242, Duzib147G0834, Duzib093G0186, Duzib150G1561, Duzib150G1016, Duzib192G0008, Duzib212G0855, Duzib093G0018, Duzib147G1574, Duzib150G0600, Duzib116G0028, Duzib150G1018, Duzib168G1746, Duzib168G1097, Duzib187G0268, Duzib177G1094, Duzib132G1033, Duzib041G0314, Duzib235G0366, Duzib084G0860, Duzib132G0648,
Duzib235G0721

MapMan bin: Cell wall organisation > pectin > rhamnogalacturonan I > modification and degradation > beta-galactosidase (BGAL)
Identifier: 21.3.2.2.3
Parent bin: Cell wall organisation > pectin > rhamnogalacturonan I > modification and degradation
